Organism: Cohnella fermenti. Proteins placed by automatic annotation (unreviewed entries).

Member: glucosamine-1-phosphate N-acetyltransferase (EC 2.3.1.157); UDP-N-acetylglucosamine diphosphorylase (EC 2.7.7.23). Genes: glmU (E6C55_24985, A0A4S4BPJ0)
  alpha-D-glucosamine 1-phosphate + acetyl-CoA = N-acetyl-alpha-D-glucosamine 1-phosphate + CoA + H(+) [RHEA:13725]
  N-acetyl-alpha-D-glucosamine 1-phosphate + UTP + H(+) = UDP-N-acetyl-alpha-D-glucosamine + diphosphate [RHEA:13509]

Pathway: LPS lipid A biosynthesis (bacterial outer membrane biogenesis) in Cohnella fermenti.
